Pathway: Peroxisome - Zobellella denitrificans
KEGG pathway zdf04146
Organism: Zobellella denitrificans (Prokaryotes > Bacteria > other Gammaproteobacteria > Zobellella)
Derived from the reference map by orthology, which does not show that the pathway is active here.
Class: Cellular Processes > Transport and catabolism

Peroxisomes are essential organelles that play a key role in redox signalling and lipid homeostasis. They contribute to many crucial metabolic processes such as fatty acid oxidation, biosynthesis of ether lipids and free radical detoxification. The biogenesis of peroxisomes starts with the early peroxins PEX3, PEX16 and PEX19 and proceeds via several steps. The import of membrane proteins into peroxisomes needs PEX19 for recognition, targeting and insertion via docking at PEX3. Matrix proteins in the cytosol are recognized by peroxisomal targeting signals (PTS) and transported to the docking complex at the peroxisomal membrane. Peroxisomes' deficiencies lead to severe and often fatal inherited peroxisomal disorders (PD). PDs are usually classified in two groups. The first group is disorders of peroxisome biogenesis which include Zellweger syndrome, and the second group is single peroxisomal enzyme deficiencies.

[Genes]
* AN401_07495: AMP-dependent synthetase [K01897; EC 6.2.1.3]
* AN401_09450: long-chain fatty acid--CoA ligase [K01897; EC 6.2.1.3]
* AN401_02935: serine--glyoxylate aminotransferase [K00830; EC 2.6.1.44, 2.6.1.45, 2.6.1.51]
* AN401_12880: isocitrate dehydrogenase [K00031; EC 1.1.1.42]
* AN401_17080: isocitrate dehydrogenase [K00031; EC 1.1.1.42]
* AN401_15785: hydroxymethylglutaryl-CoA lyase [K01640; EC 4.1.3.4]
* AN401_10130: superoxide dismutase [K04564; EC 1.15.1.1]
